One subsystem of AGORA2 Erwinia psidii IBSBF 435, a genome-scale metabolic model of Erwinia psidii IBSBF 435, version 2.01: 20 reactions and 14 genes.

- chorismate + L-glutamine → 4-amino-4-deoxychorismate + L-glutamate in the cytosol. 4-amino-4-deoxychorismate synthase (EC 2.6.1.85), encoded by Erwinia_psidii_IBSBF_435__.RAST.CDS.4889 or Erwinia_psidii_IBSBF_435__.RAST.CDS.3664 or Erwinia_psidii_IBSBF_435__.RAST.CDS.2981.
- 4-amino-4-deoxychorismate → 4-Aminobenzoate + H+ + Pyruvate in the cytosol. 4-aminobenzoate synthase (EC 4.1.3.38), encoded by Erwinia_psidii_IBSBF_435__.RAST.CDS.714.
- 2-Amino-4-hydroxy-6-hydroxymethyl-7,8-dihydropteridine + 4-Aminobenzoate → Dihydropteroate + H2O in the cytosol. dihydropteroate synthase (EC 2.5.1.15), encoded by Erwinia_psidii_IBSBF_435__.RAST.CDS.1100.
- ATP + Dihydropteroate + L-glutamate → ADP + 7,8-Dihydrofolate + H+ + phosphate in the cytosol. dihydrofolate synthase (EC 6.3.2.12), encoded by Erwinia_psidii_IBSBF_435__.RAST.CDS.296 and Erwinia_psidii_IBSBF_435__.RAST.CDS.296.
- 7,8-Dihydrofolate + NADP+ ⇌ Folate + NADPH in the cytosol. dihydrofolate reductase (EC 1.5.1.3), encoded by Erwinia_psidii_IBSBF_435__.RAST.CDS.2395.
- 7,8-Dihydrofolate + H+ + NADPH ⇌ NADP+ + 5,6,7,8-Tetrahydrofolate in the cytosol. Dihydrofolate Reductase (EC 1.5.1.3), encoded by Erwinia_psidii_IBSBF_435__.RAST.CDS.2395.
- ATP + L-glutamate + 5,6,7,8-Tetrahydrofolate → ADP + H+ + phosphate + Tetrahydrofolyl-[Glu](2) in the cytosol. TetrahydrofolateL-glutamate gamma-ligase (ADP-forming) (EC 6.3.2.17), encoded by Erwinia_psidii_IBSBF_435__.RAST.CDS.296 and Erwinia_psidii_IBSBF_435__.RAST.CDS.296.
- 2-Amino-4-hydroxy-6-hydroxymethyl-7,8-dihydropteridine diphosphate + 4-Aminobenzoate → Dihydropteroate + Diphosphate in the cytosol. dihydropteroate synthase (EC 2.5.1.15), encoded by Erwinia_psidii_IBSBF_435__.RAST.CDS.1100.
- 10-Formyltetrahydrofolate + ATP + 4 L-glutamate → 10-formyltetrahydrofolate-[Glu](5) + ADP + 3 H2O + H+ + phosphate in the cytosol. Folylpolyglutamate Synthetase (10Fthf) (EC 6.3.2.17), encoded by Erwinia_psidii_IBSBF_435__.RAST.CDS.296 and Erwinia_psidii_IBSBF_435__.RAST.CDS.296.
- Dihydroneopterin → 2-Amino-4-hydroxy-6-hydroxymethyl-7,8-dihydropteridine + glycolaldehyde in the cytosol. dihydroneopterin aldolase (EC 4.1.2.25), encoded by Erwinia_psidii_IBSBF_435__.RAST.CDS.4131.
- 2-Amino-4-hydroxy-6-hydroxymethyl-7,8-dihydropteridine + ATP → 2-Amino-4-hydroxy-6-hydroxymethyl-7,8-dihydropteridine diphosphate + AMP + H+ in the cytosol. 2-amino-4-hydroxy-6-hydroxymethyldihydropteridine diphosphokinase (EC 2.7.6.3), encoded by Erwinia_psidii_IBSBF_435__.RAST.CDS.3924.
- 5-formyltetrahydrofolate(2-) + ATP → ADP + 5,10-Methenyltetrahydrofolate + phosphate in the cytosol. 5-Formethyltetrahydrofolate Cyclo-Ligase (EC 6.3.3.2), encoded by Erwinia_psidii_IBSBF_435__.RAST.CDS.1536.
- H2O + 5,10-Methenyltetrahydrofolate ⇌ 10-Formyltetrahydrofolate + H+ in the cytosol. Methenyltetrahydrofolate Cyclohydrolase (EC 3.5.4.9), encoded by Erwinia_psidii_IBSBF_435__.RAST.CDS.1364 and Erwinia_psidii_IBSBF_435__.RAST.CDS.1364.
- 10-Formyltetrahydrofolate + H2O → Formate + H+ + 5,6,7,8-Tetrahydrofolate in the cytosol. formyltetrahydrofolate deformylase (EC 3.5.1.10), encoded by Erwinia_psidii_IBSBF_435__.RAST.CDS.3627.
- 5,10-Methylenetetrahydrofolate + NADP+ ⇌ 5,10-Methenyltetrahydrofolate + NADPH in the cytosol. Methylenetetrahydrofolate Dehydrogenase (NADP) (EC 1.5.1.5), encoded by Erwinia_psidii_IBSBF_435__.RAST.CDS.1364 and Erwinia_psidii_IBSBF_435__.RAST.CDS.1364.
- 5-Methyltetrahydrofolate + NADP+ ⇌ 2 H+ + 5,10-Methylenetetrahydrofolate + NADPH in the cytosol. methylenetetrahydrofolate reductase NADPH2 (EC 1.5.1.20), encoded by Erwinia_psidii_IBSBF_435__.RAST.CDS.1186.
- GTP + H2O → Formamidopyrimidine nucleoside triphosphate in the cytosol. GTP 7, 8-8, 9-Dihydrolase (EC 3.5.4.16), encoded by Erwinia_psidii_IBSBF_435__.RAST.CDS.122.
- Formamidopyrimidine nucleoside triphosphate + H2O → 2,5-Diaminopyrimidine nucleoside triphosphate + Formate + H+ in the cytosol. Formamidopyrimidine Nucleoside Triphosphate 7, 8-8, 9-Dihydrolase (EC 3.5.4.16), encoded by Erwinia_psidii_IBSBF_435__.RAST.CDS.122.
- 2,5-Diaminopyrimidine nucleoside triphosphate → 2,5-Diamino-6-(5-triphosphoryl-3,4-trihydroxy-2-oxopentyl)- amino-4-oxopyrimidine in the cytosol. GTP 7, 8-8, 9-Dihydrolase (EC 3.5.4.16), encoded by Erwinia_psidii_IBSBF_435__.RAST.CDS.122.
- 7,8-dihydroneopterin 3-triphosphate(4-) + H2O → 2,5-Diamino-6-(5-triphosphoryl-3,4-trihydroxy-2-oxopentyl)- amino-4-oxopyrimidine in the cytosol. 2-Amino-4-Hydroxy-6- (Erythro-1, 2, 3-Trihydroxypropyl) Dihydropteridine Triphosphate 7, 8-8, 9-Dihydrolase (EC 3.5.4.16), encoded by Erwinia_psidii_IBSBF_435__.RAST.CDS.122.

Genes: Erwinia_psidii_IBSBF_435__.RAST.CDS.714, Erwinia_psidii_IBSBF_435__.RAST.CDS.4889, Erwinia_psidii_IBSBF_435__.RAST.CDS.3664, Erwinia_psidii_IBSBF_435__.RAST.CDS.2981, Erwinia_psidii_IBSBF_435__.RAST.CDS.2395, Erwinia_psidii_IBSBF_435__.RAST.CDS.296, Erwinia_psidii_IBSBF_435__.RAST.CDS.4131, Erwinia_psidii_IBSBF_435__.RAST.CDS.1100, Erwinia_psidii_IBSBF_435__.RAST.CDS.1536, Erwinia_psidii_IBSBF_435__.RAST.CDS.3627, Erwinia_psidii_IBSBF_435__.RAST.CDS.3924, Erwinia_psidii_IBSBF_435__.RAST.CDS.1186, Erwinia_psidii_IBSBF_435__.RAST.CDS.1364, Erwinia_psidii_IBSBF_435__.RAST.CDS.122

Subsystem: Folate metabolism